# Mismatch repair - Encephalitozoon intestinalis
KEGG pathway ein03430
Organism: Encephalitozoon intestinalis (Eukaryotes > Fungi > Fungi incertae sedis > Microsporidia)
Projected from a reference pathway through KEGG orthologs, so not all of it need apply to this organism.
Only part of this genome's gene assignments is listed here.
Class: Genetic Information Processing > Replication and repair

Genes:
  Eint_090730: DNA polymerase delta regulatory subunit B [K02328]
  Eint_050280: DNA mismatch repair protein MutL [K08734]
  Eint_030450: DNA mismatch repair ATPase MutS [K08735]
  Eint_060270: replication factor A protein 2 [K10739]
  Eint_020630: DNA replication factor C small subunit [K10755]
